Formaldehyde degradation in Aporhodopirellula sallentina SM41

Class: One-carbon metabolism. Proteins placed by automatic annotation (unreviewed entries).

Sub-pathway: formate from formaldehyde (H(4)MPT route)
Step 3 of 5: methenyltetrahydromethanopterin cyclohydrolase (EC 3.5.4.27). Genes: mch (RSSM_04929, M5TX14)
  5,10-methenyl-5,6,7,8-tetrahydromethanopterin + H2O = N(5)-formyl-5,6,7,8-tetrahydromethanopterin + H(+) [RHEA:19053]
Step 4 of 5: formylmethanofuran--tetrahydromethanopterin N-formyltransferase (EC 2.3.1.101). Genes: ffsA (RSSM_04042, M5U9N7)
  N-formylmethanofuran + 5,6,7,8-tetrahydromethanopterin + H(+) = N(5)-formyl-5,6,7,8-tetrahydromethanopterin + methanofuran [RHEA:18061]
